Ethanolamine degradation in Paraburkholderia ribeironis

Class: Amine and polyamine degradation. Proteins placed by automatic annotation (unreviewed entries).

Member: ethanolamine ammonia-lyase (EC 4.3.1.7). Genes: eutB (BN2475_340032, A0A1N7S3R6), eutC (BN2475_340031, A0A1N7S4R1)
  ethanolamine = acetaldehyde + NH4(+) [RHEA:15313]
